Gut microbiome atlas model msp_1667: Galactose metabolism
Organism: unclassified Christensenellaceae-Catabacteriaceae (metagenomic species pangenome msp_1667)
14 reactions.
The model file names no subsystems; reactions are grouped by the subsystem or pathway that their identifiers have in BiGG, VMH, KEGG or MetaCyc, so a group may be only a fragment of its pathway.

- UDP-glucose <-> UDP-galactose in the cytosol. UDPglucose 4-epimerase (EC 5.1.3.2), no gene assigned.
- UDP-glucose + D-Galactose 1-phosphate <-> UDP-galactose + Glucose-1-phosphate in the cytosol. UDPglucose:alpha-D-galactose-1-phosphate uridylyltransferase (EC 2.7.7.12), no gene assigned.
- H2O + Galactosylglycerol -> Glycerol + Galactose in the cytosol. Galactosylglycerol galactohydrolase (EC 3.2.1.22), no gene assigned.
- H2O + Galactinol -> Galactose + L-Inositol in the cytosol. 1-alpha-D-Galactosyl-myo-inositol galactohydrolase (EC 3.2.1.22), no gene assigned.
- H2O + Epimelibiose -> Galactose + D-Mannose in the cytosol. Epimelibiose galactohydrolase (EC 3.2.1.22), no gene assigned.
- H2O + Melibiitol -> Galactose + Sorbitol in the cytosol. Melibiitol galactohydrolase (EC 3.2.1.22), no gene assigned.
- D-Galactonate -> H2O + 2-Dehydro-3-deoxy-D-galactonate in the cytosol. D-Galactonate hydro-lyase (EC 4.2.1.6), no gene assigned.
- ATP + D-Tagatose 6-phosphate -> ADP + D-Tagatose 1,6-biphosphate in the cytosol. ATP:D-tagatose-6-phosphate 1-phosphotransferase (EC 2.7.1.11, 2.7.1.144, 2.7.1.145, 2.7.1.56), no gene assigned.
- D-Tagatose 1,6-biphosphate <-> Glycerone-phosphate + Glyceraldehyde3-phosphate in the cytosol. D-Tagatose 1,6-bisphosphate triosephosphate lyase (EC 4.1.2.40), no gene assigned.
- H2O + Stachyose -> Galactose + Melitose in the cytosol. a-galactosidase (stachyose) (EC 3.2.1.22), no gene assigned.
- H2O + Melitose -> Sucrose + Galactose in the cytosol. Raffinose galactohydrolase (EC 3.2.1.22), no gene assigned.
- H2O + Sucrose -> D-Glucose + D-Fructose in the cytosol. alpha-D-Glucoside glucohydrolase (EC 3.2.1.20, 3.2.1.26, 3.2.1.48), no gene assigned.
- H2O + Manninotriose -> Galactose + Melibiose in the cytosol. rxn03838 (EC 3.2.1.22), no gene assigned.
- H2O + Melibiose -> D-Glucose + Galactose in the cytosol. alpha-D-Glucoside glucohydrolase (EC 3.2.1.20, 3.2.1.22), no gene assigned.